MapMan bin: Secondary metabolism > terpenoids > carotenoid biosynthesis > xanthophylls > neoxanthin biosynthesis cofactor (NXD1)
Species: Cucumis sativus
Database: MapMan bin assignment (MapMan store resource 536)
Identifier: 9.1.6.2.5
Parent bin: Secondary metabolism > terpenoids > carotenoid biosynthesis > xanthophylls

Genes assigned to this bin (1):
- csav3_4g002340
